# Coenzyme metabolism > tetrapyrrol biosynthesis > protoporphyrin IX formation > uroporphyrinogen III decarboxylase

Organism: Galdieria sulphuraria
Source: MapMan bin assignment (Mercator4 X4, Ensembl Plants 39)

Genes assigned to this bin (1):
- Gasu_52210 (uroporphyrinogen decarboxylase)

Identifier: 7.12.4.1
Parent bin: Coenzyme metabolism > tetrapyrrol biosynthesis > protoporphyrin IX formation
